D-Amino acid metabolism - Phaeobacter bryozoorum
KEGG pathway pbrz00470
Organism: Phaeobacter bryozoorum (Prokaryotes > Bacteria > Alphaproteobacteria > Phaeobacter)
The steps and any description are KEGG's general ones. This genome's genes are matched to them by orthology.
Only part of this genome's gene assignments is listed here.
Class: Metabolism > Metabolism of other amino acids

[Reactions]
* D-Glutamine => D-Glutamate. D-Glutamine + H2O <=> D-Glutamate + Ammonia (R01579, EC 3.5.1.2). Catalysed by phosphoribosylformylglycinamidine synthase subunit PurQ / glutaminase: purQ (ACEQPH_11600).
* D-Glutamate => N-Acetyl-D-glutamate. D-Glutamate + Acetyl-CoA <=> N-Acetyl-D-glutamate + CoA (R13096, EC 2.3.1.-). Catalysed by D-glutamate N-acetyltransferase: dgcN (ACEQPH_04190).
* LL-2,6-Diaminoheptanedioate <=> meso-2,6-Diaminoheptanedioate (R02735, EC 5.1.1.7). Catalysed by diaminopimelate epimerase: dapF (ACEQPH_00840).
